Lipoprotein biosynthesis (N-acyl transfer) in Roseicitreum antarcticum

Class: Protein modification. Proteins placed by automatic annotation (unreviewed entries).

Member: apolipoprotein N-acyltransferase (EC 2.3.1.269). Genes: lnt (SAMN04488238_102374, A0A1H2UGY3)
  N-terminal S-1,2-diacyl-sn-glyceryl-L-cysteinyl-[lipoprotein] + a glycerophospholipid = N-acyl-S-1,2-diacyl-sn-glyceryl-L-cysteinyl-[lipoprotein] + a 2-acyl-sn-glycero-3-phospholipid + H(+) [RHEA:48228]
